trans, trans-farnesyl diphosphate biosynthesis

Organism: Cannabis sativa Purple Kush
Source: Csativa_pkCyc enzyme list, placed on PMN pathways by enzyme name (computationally predicted pathway/genome database)

Steps:
1. prenyl diphosphate <=> 3-methylbut-3-en-1-yl diphosphate (EC 5.3.3.2; IPPISOM-RXN)
   enzyme: isopentenyl-diphosphate Delta-isomerase, encoded by PK17903.1, PK24668.1
2. prenyl diphosphate + 3-methylbut-3-en-1-yl diphosphate => geranyl diphosphate + diphosphate (EC 2.5.1.1; GPPSYN-RXN)
   enzyme: geranyl diphosphate synthase, encoded by PK24961.1
3. geranyl diphosphate + 3-methylbut-3-en-1-yl diphosphate => (2E,6E)-farnesyl diphosphate + diphosphate (EC 2.5.1.10; FPPSYN-RXN)
   enzyme: farnesyl diphosphate synthase, encoded by PK24961.1, PK17495.1
   follows step 1

Genes (4): PK17903.1, PK24668.1, PK24961.1, PK17495.1

Identifier: PWY-5123
Synonyms: FPP biosynthesis
Pathway class: All-Trans-Farnesyl-PP-Biosynthesis
Part of: superpathway of geranylgeranyldiphosphate biosynthesis I (via mevalonate); superpathway of geranylgeranyl diphosphate biosynthesis II (via MEP)
Linked pathways: prenyl diphosphate -> methylerythritol phosphate pathway I
Evidence in the reference record: experimental

Summary (from the reference record of this pathway):
General Information: Farnesyl pyrophosphate (FPP) is a crucial compound involved in the biosynthesis of a variety of terpenoids including sesquiterpenoids and sterols. Moreover, FPP is also used in posttranslational modifications of proteins (farnesylation) which is believed to act as a membrane attachment device. The biosynthesis of FPP is largely thought to occur in the cytosol where sesquiterpenoids and sterols are produced. This cytosolic FPP is synthesized from the condensation of DMAPP (dimethylallyl pyrophosphate) and two molecules of IPP (isopentenyl pyrophosphate) originating from the mevalonate pathway I [PMID 16179482, 11289612]. However, FPP is also found in other plant organelles (plastids and mitochondria [PMID 14630967, 16179482]) where IPP and DMAPP may also originate from the methylerythritol phosphate pathway I instead of the mevalonate pathway. The synthesis of FPP is the result of two head-to-tail condensation reactions: first GPP (geranyl pyrophosphate) is formed from the condensation of DMAPP and IPP; another IPP molecule is then added to form FPP.
